Organism: Crypturellus undulatus. Proteins placed by automatic annotation (unreviewed entries).

Member: glycine hydroxymethyltransferase (EC 2.1.2.1). Genes: Shmt1 (CRYUND_R03987, A0A7K4M029)
  (6R)-5,10-methylene-5,6,7,8-tetrahydrofolate + glycine + H2O = (6S)-5,6,7,8-tetrahydrofolate + L-serine [RHEA:15481]
Member: methylenetetrahydrofolate reductase (NADPH) (EC 1.5.1.53); methylenetetrahydrofolate reductase [NAD(P)H] (EC 1.5.1.20). Genes: Mthfr (CRYUND_R12747, A0A7K4LJC7)
  (6S)-5-methyl-5,6,7,8-tetrahydrofolate + NADP(+) = (6R)-5,10-methylene-5,6,7,8-tetrahydrofolate + NADPH + H(+) [RHEA:19817]
Member: methenyltetrahydrofolate cyclohydrolase (EC 3.5.4.9); formate--tetrahydrofolate ligase (EC 6.3.4.3). Genes: Mthfd1 (CRYUND_R07635, A0A7K4L711)
  (6R)-5,10-methenyltetrahydrofolate + H2O = (6R)-10-formyltetrahydrofolate + H(+) [RHEA:23700]
  (6S)-5,6,7,8-tetrahydrofolate + formate + ATP = (6R)-10-formyltetrahydrofolate + ADP + phosphate [RHEA:20221]
Other members. Genes: Shmt2 (CRYUND_R06352, A0A7K4L6F6), Mthfd1l (CRYUND_R02567, A0A7K4LS67)

Pathway: tetrahydrofolate interconversion (one-carbon metabolism) in Crypturellus undulatus.
